# Lipid metabolism > sphingolipid biosynthesis > serine C-palmitoyltransferase complex > catalytic subunit LCB1

Organism: Utricularia gibba
Source: MapMan bin assignment (PLAZA 5.0)

Genes assigned to this bin (1):
- unitig_62.g23741

Identifier: 5.4.1.1
Parent bin: Lipid metabolism > sphingolipid biosynthesis > serine C-palmitoyltransferase complex
